Riboflavin biosynthesis in Acidilobus saccharovorans 345-15

Class: Cofactor biosynthesis. Proteins placed by automatic annotation (unreviewed entries).

Sub-pathway: riboflavin from 2-hydroxy-3-oxobutyl phosphate and 5-amino-6-(D-ribitylamino)uracil
Step 1 of 2: 6,7-dimethyl-8-ribityllumazine synthase (EC 2.5.1.78). Genes: ribH (ASAC_0812, D9Q1N0)
  (2S)-2-hydroxy-3-oxobutyl phosphate + 5-amino-6-(D-ribitylamino)uracil = 6,7-dimethyl-8-(1-D-ribityl)lumazine + phosphate + 2 H2O + H(+) [RHEA:26152]
Step 2 of 2: riboflavin synthase (EC 2.5.1.9). Genes: ASAC_0150 (D9PZS0)
  2 6,7-dimethyl-8-(1-D-ribityl)lumazine + H(+) = 5-amino-6-(D-ribitylamino)uracil + riboflavin [RHEA:20772]

Not placed at a step:
Other members. Genes: ASAC_0151 (D9PZS1), ASAC_1153 (D9Q2M0)
